Hypericibacter-adhaerens (paromita98/RECONSTRUCTION-OF-GENOME-SCALE-METABOLIC-MODEL): glutathione-mediated detoxification I
Organism: Hypericibacter adhaerens
8 reactions and 12 genes.

1. glutathione gamma-glutamylaminopeptidase (rxn00350_c0), EC 3.4.19.13
   H2O + GSH → L-Glutamate + Cys-Gly  (cytosol)
   Genes: NZ_CP042582_1_3180995_3179436 or NZ_CP042582_1_590370_588928 or NZ_CP042582_1_771202_772773

2. L-Cysteine hydrogen-sulfide-lyase (deaminating; pyruvate-forming) (rxn00566_c0), EC 4.4.1.1, 4.2.1.15
   H2O + L-Cysteine → H+ + Pyruvate + NH3 + H2S  (cytosol)
   Genes: NZ_CP042582_1_2001682_2000567 or NZ_CP042582_1_2053020_2051755 or NZ_CP042582_1_2345507_2344350 or NZ_CP042582_1_3045948_3047219 or NZ_CP042582_1_3414638_3413553 or NZ_CP042582_1_4412804_4411545 or NZ_CP042582_1_4787414_4786149 or NZ_CP042582_1_4916382_4915231

3. L-Cystine L-Cysteine-lyase (deaminating) (rxn01735_c0), EC 4.4.1.1, 4.2.1.15
   H2O + L-Cystine ⇌ Pyruvate + NH3 + Thiocysteine  (cytosol)
   Genes: NZ_CP042582_1_2001682_2000567 or NZ_CP042582_1_2053020_2051755 or NZ_CP042582_1_2345507_2344350 or NZ_CP042582_1_3045948_3047219 or NZ_CP042582_1_3414638_3413553 or NZ_CP042582_1_4412804_4411545 or NZ_CP042582_1_4787414_4786149 or NZ_CP042582_1_4916382_4915231

4. Cystathionine L-homocysteine-lyase (deaminating) (rxn00950_c0), EC 4.4.1.13, 4.4.1.6, 4.4.1.8
   H2O + Cystathionine → Pyruvate + NH3 + Homocysteine  (cytosol)
   Genes: NZ_CP042582_1_2762627_2763820

5. Selenocystathionine L-homocysteine-lyase (deaminating) (rxn03379_c0), EC 4.4.1.13, 4.4.1.6, 4.4.1.8
   H2O + Selenocystathionine → Pyruvate + NH3 + Selenohomocysteine  (cytosol)
   Genes: NZ_CP042582_1_2762627_2763820

6. S-Alkyl-L-cysteine alkylthiol-lyase (deaminating) (rxn06282_c0), EC 4.4.1.13, 4.4.1.6, 4.4.1.8
   H2O + H+ + S-Alkyl-L-cysteine → Pyruvate + NH3 + Alkyl thiol  (cytosol)
   Genes: NZ_CP042582_1_2762627_2763820

7. RS-CH2-CH(NH3+)COO- thiol-lyase (deaminating) (rxn06404_c0), EC 4.4.1.13, 4.4.1.6, 4.4.1.8
   H2O + H+ + S-Aryl-L-cysteine → Pyruvate + NH3 + RSH  (cytosol)
   Genes: NZ_CP042582_1_2762627_2763820

8. L-cystathionine L-homocysteine-lyase (deaminating; pyruvate-forming) (rxn15166_c0), EC 4.4.1.13, 4.4.1.6, 4.4.1.8
   H2O + (2R)-2-azaniumyl-4-{[(2R)-2-azaniumyl-2-carboxylatoethyl]sulfanyl}butanoate → Pyruvate + NH3 + Homocysteine  (cytosol)
   Genes: NZ_CP042582_1_2762627_2763820

Genes: NZ_CP042582_1_3180995_3179436, NZ_CP042582_1_590370_588928, NZ_CP042582_1_771202_772773, NZ_CP042582_1_2001682_2000567, NZ_CP042582_1_2053020_2051755, NZ_CP042582_1_2345507_2344350, NZ_CP042582_1_3045948_3047219, NZ_CP042582_1_3414638_3413553, NZ_CP042582_1_4412804_4411545, NZ_CP042582_1_4787414_4786149, NZ_CP042582_1_4916382_4915231, NZ_CP042582_1_2762627_2763820